Glycolysis in Caloramator E03

Genome GCF_006016075.1 (Clostridia); 12 of 18 orthologous groups present.

- Hxk, Hexokinase (COG5026; EC 2.7.1.1): FDN13_RS08350 (WP_138979779.1, 434 aa)
- Pgi, Glucose-6-phosphate isomerase (COG0166; EC 5.3.1.9): FDN13_RS13255 (WP_138980830.1, 450 aa)
- OxdD, Oxalate decarboxylase/archaeal phosphoglucose isomerase (COG2140; EC 5.3.1.9): FDN13_RS10095 (WP_138980096.1, 189 aa)
- PfkA, 6-phosphofructokinase, ATP- or PPi-dependent (COG0205; EC 2.7.1.11;EC 2.7.1.90): FDN13_RS09785 (WP_138980028.1, 406 aa), FDN13_RS12620 (WP_138980719.1, 320 aa)
- RbsK, 6-phosphofructokinase, ribokinase family (COG0524; EC 2.7.1.11): FDN13_RS03720 (WP_138978969.1, 314 aa), FDN13_RS04240 (WP_138979062.1, 324 aa), FDN13_RS05490 (WP_138979276.1, 310 aa), FDN13_RS08115 (WP_138979737.1, 340 aa), FDN13_RS11835 (WP_138980581.1, 321 aa), FDN13_RS12190 (WP_138980639.1, 319 aa)
- Fba, Fructose bisphosphate aldolase, class II (COG0191; EC 4.1.2.13): FDN13_RS09835 (WP_138980038.1, 284 aa), FDN13_RS10260 (WP_138980143.1, 279 aa), FDN13_RS10480 (WP_138980217.1, 277 aa), FDN13_RS13380 (WP_138980853.1, 310 aa)
- TpiA, Triosephosphate isomerase (COG0149; EC 5.3.1.1): FDN13_RS10255 (WP_138980141.1, 231 aa), FDN13_RS13625 (WP_138980898.1, 248 aa)
- GapA, Glyceraldehyde-3-phosphate dehydrogenase (COG0057; EC 1.2.1.12): FDN13_RS09895 (WP_138980049.1, 340 aa), FDN13_RS13615 (WP_138980896.1, 336 aa)
- Pgk, 3-phosphoglycerate kinase (COG0126; EC 2.7.2.3): FDN13_RS09900 (WP_138980050.1, 420 aa), FDN13_RS13620 (WP_138980897.1, 395 aa)
- GpmI, Phosphoglycerate mutase, BPG-independent (COG0696; EC 5.4.2.12): FDN13_RS13630 (WP_138980899.1, 509 aa)
- Eno, Enolase (COG0148; EC 4.2.1.11): FDN13_RS13635 (WP_138980900.1, 431 aa)
- PykF, Pyruvate kinase (COG0469; EC 2.7.1.40): FDN13_RS12625 (WP_138980720.1, 583 aa)
Not found in this genome: Glk (COG0837), Pfk2 (COG4809), Fba1 (COG3588), FbaB (COG1830), GpmA (COG0588), ApgM (COG3635)
